Organism: Elaeis guineensis
Source: MapMan bin assignment (PLAZA 5.0)

NET-type nexus protein families (11):
p5.00_sc00003_p0117, p5.00_sc00007_p0113, p5.00_sc00021_p0014, p5.00_sc00032_p0135, p5.00_sc00041_p0053, p5.00_sc00095_p0050, p5.00_sc00099_p0130, p5.00_sc00127_p0094, p5.00_sc00211_p0003, p5.00_sc00217_p0033, p5.00_sc01410_p0001

MapMan bin: Cytoskeleton organisation > microfilament network > actin-membrane compartment interaction
Identifier: 20.2.5
Parent bin: Cytoskeleton organisation > microfilament network
Child terms with annotated genes: Cytoskeleton organisation > microfilament network > actin-membrane compartment interaction > NET-type actin-membrane nexus protein families (11)
